7,8-dihydroneopterin triphosphate biosynthesis in Ochrobactrum soli

Class: Cofactor biosynthesis. Proteins placed by automatic annotation (unreviewed entries).

Sub-pathway: 7,8-dihydroneopterin triphosphate from GTP
Step 1 of 1: GTP cyclohydrolase I (EC 3.5.4.16). Genes: folE (HKX02_09205, A0A849KSS7)
  GTP + H2O = 7,8-dihydroneopterin 3'-triphosphate + formate + H(+) [RHEA:17473]
